Urate degradation in Mohoua ochrocephala

Class: Purine metabolism. Proteins placed by automatic annotation (unreviewed entries).

Sub-pathway: (S)-allantoin from urate
Step 1 of 3: factor independent urate hydroxylase (EC 1.7.3.3). Genes: Uox (MOHOCH_R07249, A0A7K7XAE7)
  urate + O2 + H2O = 5-hydroxyisourate + H2O2 [RHEA:21368]
